# Nucleotide metabolism > purines > extracellular ATP > apyrase (APY)

Organism: Anthoceros agrestis
Source: MapMan bin assignment (PLAZA 5.0)

Genes assigned to this bin (2):
- AagrBONN_evm.TU.Sc2ySwM_117.3379
- AagrBONN_evm.TU.Sc2ySwM_228.615

Identifier: 6.1.6.2
Parent bin: Nucleotide metabolism > purines > extracellular ATP
